Organism: Zea mays
Source: MapMan bin assignment (MapMan store resource 537)

Genes assigned to this bin (2):
- LOC100193491 (uncharacterized LOC100193491)
- LOC100282134 (malate dehydrogenase, glyoxysomal)

MapMan bin: Lipid metabolism > fatty acid metabolism > fatty acid degradation > glyoxylate cycle > peroxisomal NAD-dependent malate dehydrogenase
Identifier: 5.1.9.6.5
Parent bin: Lipid metabolism > fatty acid metabolism > fatty acid degradation > glyoxylate cycle
